CNTN6
Organism: Ovis aries

Ligands in cell-cell communication lists:
1. PTPRG: listed by ConnectomeDB2025; inferred from the human pair; PMID 20133774